# Monobactam biosynthesis - Prochlorococcus sp. MIT 0604
KEGG pathway prc00261
Organism: Prochlorococcus sp. MIT 0604 (Prokaryotes > Bacteria > Cyanobacteriota > Prochlorococcus)
Derived from the reference map by orthology, which does not show that the pathway is active here.
Class: Metabolism > Biosynthesis of other secondary metabolites

Reactions
L-Aspartate => 4-Phospho-L-aspartate. ATP + L-Aspartate <=> ADP + 4-Phospho-L-aspartate (R00480, EC 2.7.2.4). Catalysed by aspartate kinase: EW14_2016.
Sulfate => Adenylyl sulfate. ATP + Sulfate <=> Diphosphate + Adenylyl sulfate (R00529, EC 2.7.7.4). Catalysed by sulfate adenylyltransferase: EW14_0271.
Pyruvate + L-Aspartate 4-semialdehyde => (2S,4S)-4-Hydroxy-2,3,4,5-tetrahydrodipicolinate. L-Aspartate 4-semialdehyde + Pyruvate <=> (2S,4S)-4-Hydroxy-2,3,4,5-tetrahydrodipicolinate + H2O (R10147, EC 4.3.3.7). Catalysed by 4-hydroxy-tetrahydrodipicolinate synthase: EW14_2021.
(2S,4S)-4-Hydroxy-2,3,4,5-tetrahydrodipicolinate => 2,3,4,5-Tetrahydrodipicolinate. 2,3,4,5-Tetrahydrodipicolinate + NAD+ + H2O <=> (2S,4S)-4-Hydroxy-2,3,4,5-tetrahydrodipicolinate + NADH + H+ (R04198, EC 1.17.1.8). Catalysed by 4-hydroxy-tetrahydrodipicolinate reductase: EW14_1071.
(2S,4S)-4-Hydroxy-2,3,4,5-tetrahydrodipicolinate => 2,3,4,5-Tetrahydrodipicolinate. 2,3,4,5-Tetrahydrodipicolinate + NADP+ + H2O <=> (2S,4S)-4-Hydroxy-2,3,4,5-tetrahydrodipicolinate + NADPH + H+ (R04199, EC 1.17.1.8). Catalysed by 4-hydroxy-tetrahydrodipicolinate reductase: EW14_1071.

Other genes on the map
EW14_2022: Aspartate-semialdehyde dehydrogenase [K00133; EC 1.2.1.11]
